L-valine degradation in Calcarius ornatus

Class: Amino-acid degradation. Proteins placed by automatic annotation (unreviewed entries).

Member: 3-hydroxyisobutyryl-CoA hydrolase (EC 3.1.2.4). Genes: Hibch (CALORN_R10794, A0A851ZYH6)
  3-hydroxy-2-methylpropanoyl-CoA + H2O = 3-hydroxy-2-methylpropanoate + CoA + H(+) [RHEA:20888]
